Organism: Marinoscillum furvescens DSM 4134. Proteins placed by automatic annotation (unreviewed entries).

Sub-pathway: L-homocysteine from S-adenosyl-L-homocysteine
Step 1 of 1: adenosylhomocysteinase (EC 3.13.2.1). Genes: ahcY (C7460_108141, A0A3D9L692)
  S-adenosyl-L-homocysteine + H2O = L-homocysteine + adenosine [RHEA:21708]

Pathway: L-homocysteine biosynthesis (amino-acid biosynthesis) in Marinoscillum furvescens DSM 4134.
